Organism: Tatumella morbirosei. Proteins placed by automatic annotation (unreviewed entries).

Member: chorismate lyase (EC 4.1.3.40). Genes: ubiC (HA49_21110, A0A095T1C8)
  chorismate = 4-hydroxybenzoate + pyruvate [RHEA:16505]
Member: 4-hydroxybenzoate polyprenyltransferase (EC 2.5.1.39). Genes: ubiA (HA49_21105, A0A095U755)
  all-trans-octaprenyl diphosphate + 4-hydroxybenzoate = 4-hydroxy-3-(all-trans-octaprenyl)benzoate + diphosphate [RHEA:27782]
Member: 2-methoxy-6-polyprenyl-1,4-benzoquinol methylase (EC 2.1.1.201); demethylmenaquinone methyltransferase (EC 2.1.1.163). Genes: ubiE (HA49_00080, A0A095TU95)
  a 2-methoxy-6-(all-trans-polyprenyl)benzene-1,4-diol + S-adenosyl-L-methionine = a 5-methoxy-2-methyl-3-(all-trans-polyprenyl)benzene-1,4-diol + S-adenosyl-L-homocysteine + H(+) [RHEA:28286]
  a 2-demethylmenaquinol + S-adenosyl-L-methionine = a menaquinol + S-adenosyl-L-homocysteine + H(+) [RHEA:42640]
Member: 4-hydroxy-3-polyprenylbenzoate decarboxylase (EC 4.1.1.98). Genes: ubiD (HA49_00040, A0A095TU25)
  a 4-hydroxy-3-(all-trans-polyprenyl)benzoate + H(+) = a 2-(all-trans-polyprenyl)phenol + CO2 [RHEA:41680]
Member: 3-demethylubiquinol 3-O-methyltransferase (EC 2.1.1.64); 2-polyprenyl-6-hydroxyphenol methylase (EC 2.1.1.222). Genes: ubiG (HA49_16140, A0A095UCW0)
  a 3-demethylubiquinol + S-adenosyl-L-methionine = a ubiquinol + S-adenosyl-L-homocysteine + H(+) [RHEA:44380]
  a 3-(all-trans-polyprenyl)benzene-1,2-diol + S-adenosyl-L-methionine = a 2-methoxy-6-(all-trans-polyprenyl)phenol + S-adenosyl-L-homocysteine + H(+) [RHEA:31411]
Other members. Genes: ubiK (HA49_05600, A0A095TE26), HA49_06600 (A0A095TEI2), ubiF (HA49_09075, A0A095TEL8), ubiU (HA49_03785, A0A095TIH5), ubiB (HA49_00070, A0A095TU29), HA49_06595 (A0A095UKH5), ubiJ (HA49_00075, A0A095V0U1), ubiV (HA49_03780, A0A095VPT4), ubiT (HA49_21385, A0A0F5BV26)

Pathway: ubiquinone biosynthesis (cofactor biosynthesis) in Tatumella morbirosei.
